Abscisic acid homeostasis

Organism: Triticum turgidum
Source: Plant Reactome R-TTU-9608520; GO: abscisic acid homeostasis (GO:1902265)

Inferred computationally, by protein orthology, from the curated rice pathway; names of forms and residue numbers follow that pathway's proteins.

Parent pathway: Hormone signaling, transport, and metabolism
Child pathways:
- Abscisic acid biosynthesis

Participating genes (sub-pathways included) (14): TRITD2Av1G136080, TRITD2Bv1G125530, TRITD5Av1G198650, TRITD5Av1G215910, TRITD5Av1G228510, TRITD5Bv1G011050, TRITD5Bv1G192230, TRITD5Bv1G212660, TRITD5Bv1G212720, TRITD5Bv1G227350, TRITD7Av1G264670, TRITD7Bv1G214660, TRITD7Bv1G215210, TRITD7Bv1G215290